One subsystem of Gut microbiome atlas model msp_0492, a genome-scale metabolic model of unclassified Clostridiales 6 (metagenomic species pangenome msp_0492): 8 reactions.
The model file names no subsystems; reactions are grouped by the subsystem or pathway that their identifiers have in BiGG, VMH, KEGG or MetaCyc, so a group may be only a fragment of its pathway.

reaction | equation | compartment | EC | gene rule | PMID
sn-Glycero-3-phosphocholine glycerophosphohydrolase | H2O + Glycerophosphocholine -> Glycerol-3-phosphate + Choline | cytosol | 3.1.4.2, 3.1.4.46 | - | -
sn-Glycerol-3-phosphate:(acceptor) 2-oxidoreductase | FAD + Glycerol-3-phosphate <-> Glycerone-phosphate + FADH2 | cytosol | 1.1.99.5 | - | -
sn-Glycerol-3-phosphate:NAD+ 2-oxidoreductase | NADH + H+ + Glycerone-phosphate -> NAD + Glycerol-3-phosphate | cytosol | 1.1.1.8, 1.1.1.94, 1.1.1.261 | - | -
CDPdiacylglycerol:sn-glycerol-3-phosphate 3-phosphatidyltransferase | Glycerol-3-phosphate + CDP-diacylglycerol -> CMP + Phosphatidylglycerophosphate | cytosol | 2.7.8.5 | - | -
sn-Glycerol-3-phosphate:NADP+ 2-oxidoreductase | NADPH + H+ + Glycerone-phosphate -> NADP + Glycerol-3-phosphate | cytosol | 1.1.1.261, 1.1.1.94 | - | -
sn-Glycero-3-phosphoethanolamine glycerophosphohydrolase | H2O + Glycerophosphoethanolamine -> Glycerol-3-phosphate + Aminoethanol | cytosol | 3.1.4.2, 3.1.4.46 | - | -
CTP:phosphatidate cytidyltransferase | CTP + 1,2-diacyl-sn-glycerol 3-phosphate <-> PPi + CDP-diacylglycerol | cytosol | 2.7.7.41 | - | -
cardiolipin synthase | 2 Phosphatidylglycerol <-> Glycerol + Cardiolipin | cytosol | 2.7.8.- | - | -

Subsystem: Glycerophospholipid metabolism